D-ribose degradation in Rouxiella aceris

Class: Carbohydrate metabolism. Proteins placed by automatic annotation (unreviewed entries).

Sub-pathway: D-ribose 5-phosphate from beta-D-ribopyranose
Step 1 of 2: D-ribose pyranase (EC 5.4.99.62). Genes: rbsD (GW590_15145, A0A848MIE0)
  beta-D-ribopyranose = beta-D-ribofuranose [RHEA:25432]
Step 2 of 2: ribokinase (EC 2.7.1.15). Genes: rbsK (GW590_01045, A0A848ME53), rbsK (GW590_16290, A0A848MNG6), rbsK (GW590_15125, A0A848MQ34)
  D-ribose + ATP = D-ribose 5-phosphate + ADP + H(+) [RHEA:13697]
